# Selenocompound metabolism - Cupriavidus pauculus
KEGG pathway cpau00450
Organism: Cupriavidus pauculus (Prokaryotes > Bacteria > Betaproteobacteria > Cupriavidus)
Genes are placed on KEGG's reference pathway by orthology. The organism may not use every step.
Class: Metabolism > Metabolism of other amino acids

Reactions
  Hydrogen selenide => Selenophosphoric acid. ATP + Hydrogen selenide + H2O <=> AMP + Selenophosphoric acid + Orthophosphate (R03595, EC 2.7.9.3). Catalysed by selenide, water dikinase: selD (EHF44_21515).
  L-Seryl-tRNA(Sec) + Selenophosphoric acid => L-Selenocysteinyl-tRNA(Sec). L-Seryl-tRNA(Sec) + Selenophosphoric acid <=> L-Selenocysteinyl-tRNA(Sec) + Orthophosphate (R08219, EC 2.9.1.1). Catalysed by L-seryl-tRNA(Ser) seleniumtransferase: EHF44_21495.
  Selenate => Adenylyl selenate. ATP + Selenate <=> Diphosphate + Adenylyl selenate (R04929, EC 2.7.7.4). Catalysed by sulfate adenylyltransferase subunit 1: EHF44_08860; sulfate adenylyltransferase subunit 2: cysD (EHF44_08855).
  L-Selenocystathionine => Selenohomocysteine. L-Selenocystathionine + H2O <=> Selenohomocysteine + Ammonia + Pyruvate (R04941, EC 4.4.1.13). Catalysed by cysteine-S-conjugate beta-lyase: EHF44_15230, metC (EHF44_24255).
  Selenohomocysteine => L-Selenomethionine. Selenohomocysteine + 5-Methyltetrahydropteroyltri-L-glutamate <=> L-Selenomethionine + Tetrahydropteroyltri-L-glutamate (R09365, EC 2.1.1.13, 2.1.1.14). Catalysed by 5-methyltetrahydrofolate--homocysteine methyltransferase: EHF44_04965, EHF44_04970; 5-methyltetrahydropteroyltriglutamate--homocysteine methyltransferase: EHF44_18280.
  L-Selenomethionine => Selenomethionyl-tRNA(Met). ATP + L-Selenomethionine + tRNA(Met) <=> AMP + Diphosphate + Selenomethionyl-tRNA(Met) (R04773, EC 6.1.1.10). Catalysed by methionyl-tRNA synthetase: EHF44_09070.
  Selenite => Hydrogen selenide. Hydrogen selenide + 3 NADP+ + 3 H2O <=> Selenite + 3 NADPH + 5 H+ (R03596, EC 1.8.1.9). Catalysed by thioredoxin reductase (NADPH): trxB (EHF44_02205), EHF44_11105, EHF44_17070, EHF44_24830.
  Methylselenic acid => Methaneselenol. 2 NADPH + 2 H+ + Methylselenic acid <=> 2 NADP+ + 2 H2O + Methaneselenol (R09372, EC 1.8.1.9). Catalysed by thioredoxin reductase (NADPH): trxB, EHF44_11105, EHF44_17070, EHF44_24830.

Compounds on the reference map, across all species
Protein; L-Alanine; Hydrogen selenide; Dimethyl selenide; Selenophosphoric acid; L-Selenomethionine; Selenomethionyl-tRNA(Met); Selenite; Adenylyl selenate; L-Selenocysteine; Se-Methyl-L-selenocysteine; Se-Methylselenomethionine; gamma-Glutamyl-Se-methylselenocysteine; Selenate; Selenohomocysteine; L-Selenocystathionine; Methaneselenol; L-Seryl-tRNA(Sec); L-Selenocysteinyl-tRNA(Sec); O-Phosphoseryl-tRNA(Sec); Selenodiglutathione; Glutathioselenol; Trimethylselenonium; 1-Methylseleno-N-acetyl-D-galactosamine; Methylselenic acid; Methylselenopyruvate; Methylselenocysteine Se-oxide
